Protein homeostasis > ubiquitin-proteasome system > ubiquitin-fold protein conjugation > RUB/NEDD8 conjugation (neddylation) > RUB conjugation E2 protein (RCE1)
Trochodendron aralioides, MapMan bin assignment (PLAZA 5.0)

Identifier: 19.2.2.3.3
Parent bin: Protein homeostasis > ubiquitin-proteasome system > ubiquitin-fold protein conjugation > RUB/NEDD8 conjugation (neddylation)

Genes assigned to this bin (3):
- TAR381G1641
- TAR625G1322
- TAR628G0354
